Phosphatidylinositol signaling system - Drosophila miranda
KEGG pathway dmn04070
Organism: Drosophila miranda (Eukaryotes > Animals > Insects > Diptera)
Projected from a reference pathway through KEGG orthologs, so not all of it need apply to this organism.
Class: Environmental Information Processing > Signal transduction

## Reactions
1D-myo-Inositol 3-phosphate => myo-Inositol. 1D-myo-Inositol 3-phosphate + H2O <=> myo-Inositol + Orthophosphate (R01187, EC 3.1.3.25). Catalysed by myo-inositol-1(or 4)-monophosphatase: 108151879, 108151880, 108151881, 108151882, 108153443, 108153642.
myo-Inositol + CDP-diacylglycerol => 1-Phosphatidyl-D-myo-inositol. CDP-diacylglycerol + myo-Inositol <=> CMP + 1-Phosphatidyl-D-myo-inositol (R01802, EC 2.7.8.11). Catalysed by CDP-diacylglycerol--inositol 3-phosphatidyltransferase: Pis (108162006).
1-Phosphatidyl-D-myo-inositol => 1,2-Diacyl-sn-glycerol + Inositol 1-phosphate. 1-Phosphatidyl-D-myo-inositol + H2O <=> Inositol 1-phosphate + 1,2-Diacyl-sn-glycerol (R03332, EC 3.1.4.11). Catalysed by phosphatidylinositol phospholipase C, gamma-1: sl (108156056); phosphatidylinositol phospholipase C, beta: norpA (108152373), Plc21C (108162556).
Inositol 1-phosphate => myo-Inositol. Inositol 1-phosphate + H2O <=> myo-Inositol + Orthophosphate (R01185, EC 3.1.3.25). Catalysed by myo-inositol-1(or 4)-monophosphatase: 108151879, 108151880, 108151881, 108151882, 108153443, 108153642.
1,2-Diacyl-sn-glycerol => Phosphatidate. ATP + 1,2-Diacyl-sn-glycerol <=> ADP + Phosphatidate (R02240, EC 2.7.1.107). Catalysed by diacylglycerol kinase (ATP): rdgA (108154173), 108156821, 108157385, 108159590, Dgk (108160309), 117185689, 117188004.
Phosphatidate => CDP-diacylglycerol. CTP + Phosphatidate <=> Diphosphate + CDP-diacylglycerol (R01799, EC 2.7.7.41). Catalysed by phosphatidate cytidylyltransferase: Cds (108151751).
1-Phosphatidyl-D-myo-inositol => 1-Phosphatidyl-1D-myo-inositol 4-phosphate. ATP + 1-Phosphatidyl-D-myo-inositol <=> ADP + 1-Phosphatidyl-1D-myo-inositol 4-phosphate (R03361, EC 2.7.1.67). Catalysed by phosphatidylinositol 4-kinase A: Pi4KIIIalpha (108161252); phosphatidylinositol 4-kinase type 2: Pi4KIIalpha (108155962); phosphatidylinositol 4-kinase B: fwd (108165586).
1-Phosphatidyl-1D-myo-inositol 4-phosphate => 1-Phosphatidyl-D-myo-inositol 4,5-bisphosphate. ATP + 1-Phosphatidyl-1D-myo-inositol 4-phosphate <=> ADP + 1-Phosphatidyl-D-myo-inositol 4,5-bisphosphate (R03469, EC 2.7.1.68). Catalysed by 1-phosphatidylinositol-4-phosphate 5-kinase: 108158353, 108159729, 117187882.
1-Phosphatidyl-D-myo-inositol 4,5-bisphosphate => D-myo-Inositol 1,4,5-trisphosphate + 1,2-Diacyl-sn-glycerol. 1-Phosphatidyl-D-myo-inositol 4,5-bisphosphate + H2O <=> D-myo-Inositol 1,4,5-trisphosphate + 1,2-Diacyl-sn-glycerol (R03435, EC 3.1.4.11). Catalysed by phosphatidylinositol phospholipase C, gamma-1: sl; phosphatidylinositol phospholipase C, beta: norpA, Plc21C.
D-myo-Inositol 1,4,5-trisphosphate => 1D-myo-Inositol 1,4-bisphosphate. D-myo-Inositol 1,4,5-trisphosphate + H2O <=> 1D-myo-Inositol 1,4-bisphosphate + Orthophosphate (R03394, EC 3.1.3.56). Catalysed by inositol polyphosphate 5-phosphatase INPP5A: 5PtaseI (108154075).
1D-myo-Inositol 1,4-bisphosphate => myo-Inositol 4-phosphate. 1D-myo-Inositol 1,3,4-trisphosphate + H2O <=> D-myo-Inositol 3,4-bisphosphate + Orthophosphate (R03427, EC 3.1.3.57). Catalysed by inositol polyphosphate 1-phosphatase: Ipp (108154941).
myo-Inositol 4-phosphate => myo-Inositol. myo-Inositol 4-phosphate + H2O <=> myo-Inositol + Orthophosphate (R01186, EC 3.1.3.25). Catalysed by myo-inositol-1(or 4)-monophosphatase: 108151879, 108151880, 108151881, 108151882, 108153443, 108153642.
D-myo-Inositol 1,4,5-trisphosphate => 1D-myo-Inositol 1,3,4,5-tetrakisphosphate. ATP + D-myo-Inositol 1,4,5-trisphosphate <=> ADP + 1D-myo-Inositol 1,3,4,5-tetrakisphosphate (R03433, EC 2.7.1.127). Catalysed by 1D-myo-inositol-triphosphate 3-kinase: 108155578, IP3K1 (108162249).
1D-myo-Inositol 1,3,4,5-tetrakisphosphate => 1D-myo-Inositol 1,3,4-trisphosphate. 1D-myo-Inositol 1,3,4,5-tetrakisphosphate + H2O <=> 1D-myo-Inositol 1,3,4-trisphosphate + Orthophosphate (R03430, EC 3.1.3.56). Catalysed by inositol polyphosphate 5-phosphatase INPP5A: 5PtaseI.
1D-myo-Inositol 1,3,4-trisphosphate => D-myo-Inositol 3,4-bisphosphate. 1D-myo-Inositol 1,4-bisphosphate + H2O <=> myo-Inositol 4-phosphate + Orthophosphate (R03393, EC 3.1.3.57). Catalysed by inositol polyphosphate 1-phosphatase: Ipp.
1D-myo-Inositol 1,3,4,6-tetrakisphosphate => 1D-myo-Inositol 1,3,4,5,6-pentakisphosphate. ATP + 1D-myo-Inositol 1,3,4,6-tetrakisphosphate <=> ADP + 1D-myo-Inositol 1,3,4,5,6-pentakisphosphate (R03478, EC 2.7.1.140). Catalysed by inositol-polyphosphate multikinase: Ipk2 (108162765).
1D-myo-Inositol 1,3,4,5,6-pentakisphosphate => Phytic acid. Phytic acid + ADP <=> 1D-myo-Inositol 1,3,4,5,6-pentakisphosphate + ATP (R05202, EC 2.7.1.158). Catalysed by inositol-pentakisphosphate 2-kinase: Ipk1 (108159962).
Phytic acid => 1-Diphosinositol pentakisphosphate. ATP + Phytic acid <=> ADP + 1-Diphosinositol pentakisphosphate (R05799, EC 2.7.4.24). Catalysed by inositol-hexakisphosphate/diphosphoinositol-pentakisphosphate 1-kinase: l(1)G0196 (108157604).
1-Diphosinositol pentakisphosphate => 1D-myo-Inositol 1,5-bis(diphosphate) 2,3,4,6-tetrakisphosphate. ATP + 1-Diphosinositol pentakisphosphate <=> ADP + 1D-myo-Inositol 1,5-bis(diphosphate) 2,3,4,6-tetrakisphosphate (R10548, EC 2.7.4.21). Catalysed by inositol-hexakisphosphate 5-kinase: 108159760, 117187939.
Phytic acid => 5-PP-InsP5. ATP + Phytic acid <=> ADP + 5-PP-InsP5 (R09087, EC 2.7.4.21). Catalysed by inositol-hexakisphosphate 5-kinase: 108159760, 117187939.
5-PP-InsP5 => 1D-myo-Inositol 1,5-bis(diphosphate) 2,3,4,6-tetrakisphosphate. ATP + 5-PP-InsP5 <=> ADP + 1D-myo-Inositol 1,5-bis(diphosphate) 2,3,4,6-tetrakisphosphate (R08964, EC 2.7.4.24). Catalysed by inositol-hexakisphosphate/diphosphoinositol-pentakisphosphate 1-kinase: l(1)G0196.
1D-myo-Inositol 1,3,4-trisphosphate => D-myo-Inositol 1,3-bisphosphate. 1D-myo-Inositol 1,3,4-trisphosphate + H2O <=> D-myo-Inositol 1,3-bisphosphate + Orthophosphate (R10950, EC 3.1.3.66). Catalysed by inositol polyphosphate-4-phosphatase: 108160542.
1D-myo-Inositol 1,3,4,5-tetrakisphosphate => 1D-myo-Inositol 1,3,4,5,6-pentakisphosphate. ATP + 1D-myo-Inositol 1,3,4,5-tetrakisphosphate <=> ADP + 1D-myo-Inositol 1,3,4,5,6-pentakisphosphate (R10953, EC 2.7.1.151). Catalysed by inositol-polyphosphate multikinase: Ipk2.
D-myo-Inositol 1,4,5-trisphosphate => 1D-myo-Inositol 1,4,5,6-tetrakisphosphate. ATP + D-myo-Inositol 1,4,5-trisphosphate <=> ADP + 1D-myo-Inositol 1,4,5,6-tetrakisphosphate (R05800, EC 2.7.1.151). Catalysed by inositol-polyphosphate multikinase: Ipk2.
1D-myo-Inositol 1,4,5,6-tetrakisphosphate => 1D-myo-Inositol 1,3,4,5,6-pentakisphosphate. ATP + 1D-myo-Inositol 1,4,5,6-tetrakisphosphate <=> ADP + 1D-myo-Inositol 1,3,4,5,6-pentakisphosphate (R05801, EC 2.7.1.151). Catalysed by inositol-polyphosphate multikinase: Ipk2.
1-Phosphatidyl-D-myo-inositol 4,5-bisphosphate => 1-Phosphatidyl-1D-myo-inositol 4-phosphate. 1-Phosphatidyl-D-myo-inositol 4,5-bisphosphate + H2O <=> 1-Phosphatidyl-1D-myo-inositol 4-phosphate + Orthophosphate (R04404, EC 3.1.3.36). Catalysed by inositol polyphosphate 5-phosphatase INPP5B/F: Ocrl (108152499); inositol polyphosphate 5-phosphatase INPP5E: INPP5E (108153324); synaptojanin: Synj (108158771), 117193285.
1-Phosphatidyl-1D-myo-inositol 4-phosphate => 1-Phosphatidyl-1D-myo-inositol 3,4-bisphosphate. ATP + 1-Phosphatidyl-1D-myo-inositol 4-phosphate <=> ADP + 1-Phosphatidyl-1D-myo-inositol 3,4-bisphosphate (R05795, EC 2.7.1.154). Catalysed by phosphatidylinositol-4-phosphate 3-kinase: Pi3K68D (108152220); phosphoinositide-3-kinase regulatory subunit alpha/beta/delta: Pi3K21B (108163765).
1-Phosphatidyl-1D-myo-inositol 3,4-bisphosphate => 1-Phosphatidyl-1D-myo-inositol 3-phosphate. D-myo-Inositol 3,4-bisphosphate + H2O <=> 1D-myo-Inositol 3-phosphate + Orthophosphate (R04372, EC 3.1.3.66). Catalysed by inositol polyphosphate-4-phosphatase: 108160542.
1-Phosphatidyl-1D-myo-inositol 3-phosphate => 1-Phosphatidyl-D-myo-inositol. 1-Phosphatidyl-1D-myo-inositol 3-phosphate + H2O <=> 1-Phosphatidyl-D-myo-inositol + Orthophosphate (R03363, EC 3.1.3.67). Catalysed by phosphatidylinositol-3,4,5-trisphosphate 3-phosphatase and dual-specificity protein phosphatase PTEN: Pten (108161604).
1-Phosphatidyl-D-myo-inositol => 1-Phosphatidyl-1D-myo-inositol 3-phosphate. ATP + 1-Phosphatidyl-D-myo-inositol <=> ADP + 1-Phosphatidyl-1D-myo-inositol 3-phosphate (R03362, EC 2.7.1.137, 2.7.1.154). Catalysed by phosphatidylinositol 3-kinase: Pi3K59F (108158712); phosphatidylinositol-4-phosphate 3-kinase: Pi3K68D; phosphoinositide-3-kinase regulatory subunit alpha/beta/delta: Pi3K21B.
1-Phosphatidyl-1D-myo-inositol 3-phosphate => 1-Phosphatidyl-1D-myo-inositol 3,5-bisphosphate. ATP + 1-Phosphatidyl-1D-myo-inositol 3-phosphate <=> ADP + 1-Phosphatidyl-1D-myo-inositol 3,5-bisphosphate (R05802, EC 2.7.1.150). Catalysed by 1-phosphatidylinositol-3-phosphate 5-kinase: fab1 (108159817), 117192276, 117192277.
1-Phosphatidyl-1D-myo-inositol 3,5-bisphosphate => 1-Phosphatidyl-1D-myo-inositol 5-phosphate. 1-Phosphatidyl-1D-myo-inositol 3,5-bisphosphate + H2O <=> 1-Phosphatidyl-1D-myo-inositol 5-phosphate + Orthophosphate (R10928, EC 3.1.3.95). Catalysed by myotubularin-related protein 1/2: mtm (108163469); myotubularin-related protein 3/4: 108163688; myotubularin-related protein 6/7/8: 108158533; myotubularin-related protein 14: 108159296, 117194952.
1-Phosphatidyl-1D-myo-inositol 5-phosphate => 1-Phosphatidyl-D-myo-inositol 4,5-bisphosphate. ATP + 1-Phosphatidyl-1D-myo-inositol 5-phosphate <=> ADP + 1-Phosphatidyl-D-myo-inositol 4,5-bisphosphate (R05803, EC 2.7.1.149). Catalysed by 1-phosphatidylinositol-5-phosphate 4-kinase: PIP4K (108164434).
1-Phosphatidyl-D-myo-inositol 4,5-bisphosphate => Phosphatidylinositol-3,4,5-trisphosphate. ATP + 1-Phosphatidyl-D-myo-inositol 4,5-bisphosphate <=> ADP + Phosphatidylinositol-3,4,5-trisphosphate (R04545, EC 2.7.1.153). Catalysed by phosphatidylinositol-4,5-bisphosphate 3-kinase catalytic subunit alpha/beta/delta: Pi3K92E (108155590); phosphoinositide-3-kinase regulatory subunit alpha/beta/delta: Pi3K21B.
Phosphatidylinositol-3,4,5-trisphosphate => 1-Phosphatidyl-D-myo-inositol 4,5-bisphosphate. Phosphatidylinositol-3,4,5-trisphosphate + H2O <=> 1-Phosphatidyl-D-myo-inositol 4,5-bisphosphate + Orthophosphate (R04513, EC 3.1.3.67). Catalysed by phosphatidylinositol-3,4,5-trisphosphate 3-phosphatase and dual-specificity protein phosphatase PTEN: Pten.
1-Phosphatidyl-D-myo-inositol 4,5-bisphosphate => 1-Phosphatidyl-1D-myo-inositol 5-phosphate. 1-Phosphatidyl-D-myo-inositol 4,5-bisphosphate + H2O <=> 1-Phosphatidyl-1D-myo-inositol 5-phosphate + Orthophosphate (R08981, EC 3.1.3.78). Catalysed by phosphatidylinositol-4,5-bisphosphate 4-phosphatase: 108151830.
Phosphatidylinositol-3,4,5-trisphosphate => 1-Phosphatidyl-1D-myo-inositol 3,4-bisphosphate. Phosphatidylinositol-3,4,5-trisphosphate + H2O <=> 1-Phosphatidyl-1D-myo-inositol 3,4-bisphosphate + Orthophosphate (R09827, EC 3.1.3.36). Catalysed by inositol polyphosphate 5-phosphatase INPP5B/F: Ocrl; inositol polyphosphate 5-phosphatase INPP5E: INPP5E; synaptojanin: Synj, 117193285.
1-Phosphatidyl-1D-myo-inositol 4-phosphate => 1,2-Diacyl-sn-glycerol + 1D-myo-Inositol 1,4-bisphosphate. 1-Phosphatidyl-1D-myo-inositol 4-phosphate + H2O <=> 1D-myo-Inositol 1,4-bisphosphate + 1,2-Diacyl-sn-glycerol (R10952, EC 3.1.4.11). Catalysed by phosphatidylinositol phospholipase C, gamma-1: sl; phosphatidylinositol phospholipase C, beta: norpA, Plc21C.
1-Phosphatidyl-1D-myo-inositol 4-phosphate => 1-Phosphatidyl-D-myo-inositol. 1-Phosphatidyl-1D-myo-inositol 4-phosphate + H2O <=> 1-Phosphatidyl-D-myo-inositol + Orthophosphate (R11680, EC 3.1.3.-). Catalysed by phosphatidylinositol 4-phosphatase: Sac1 (108152863); phosphatidylinositol 4-phosphatase: sp3 (108156336).
1-Phosphatidyl-D-myo-inositol => 1-Phosphatidyl-1D-myo-inositol 5-phosphate. ATP + 1-Phosphatidyl-D-myo-inositol <=> ADP + 1-Phosphatidyl-1D-myo-inositol 5-phosphate (R10951, EC 2.7.1.150). Catalysed by 1-phosphatidylinositol-3-phosphate 5-kinase: fab1, 117192276, 117192277.

## Other genes on the map
108164848: putative inositol monophosphatase 3 [K15759; EC 3.1.3.7]
Itpr (108155501): inositol 1,4,5-trisphosphate receptor isoform X1 [K04958]
108160628: protein kinase C, brain isozyme isoform X1 [K02677; EC 2.7.11.13]
inaC (108160887): protein kinase C, eye isozyme [K02677; EC 2.7.11.13]
117190733: protein kinase C, eye isozyme-like [K02677; EC 2.7.11.13]
TpnC73F (108152980): troponin C [K02183]
Eip63F-1 (108153305): calcium-binding protein E63-1 isoform X1 [K02183]
108155669: calmodulin-like protein 4 [K02183]
108157594: calmodulin-like [K02183]
108157596: calmodulin-like [K02183]
108157598: LOW QUALITY PROTEIN: calmodulin-like protein 12 [K02183]
108159787: neo-calmodulin [K02183]
108159789: neo-calmodulin-like [K02183]
108159799: calmodulin isoform X2 [K02183]
TpnC25D (108162474): troponin C [K02183]
117188449: neo-calmodulin-like [K02183]
117189718: calmodulin isoform X1 [K02183]
